A KEGG organism pathway
Organism: Methylocystis hydrogenophila (Prokaryotes > Bacteria > Alphaproteobacteria > Methylocystis)
Derived from the reference map by orthology, which does not show that the pathway is active here.

Interactions and regulation (reference wiring, genes placed by orthology)
- BN69_2239 [acrA]/BN69_2492 [acrA] binds BN69_2238 [acrB]/BN69_2493 [acrB].
- The complex of BN69_2239 [acrA]/BN69_2492 [acrA] + BN69_2238 [acrB]/BN69_2493 [acrB] binds BN69_0361 [tolC]/BN69_2112 [tolC]/BN69_2501 [tolC].
- BN69_3145 [lpxA] activates KDO2-lipid A.

Genes
- BN69_0783: N-acetylmuramoyl-L-alanine amidase [K01448; EC 3.5.1.28]
- BN69_0401: Protease Do [K04771; EC 3.4.21.107]
- BN69_3103: Protease Do [K04771; EC 3.4.21.107]
- BN69_2239: Efflux transporter, RND family, MFP subunit [K03585]
- BN69_2492: Efflux transporter, RND family, MFP subunit [K03585]
- BN69_2238: Transporter, AcrB/AcrD/AcrF family protein [K18138]
- BN69_2493: Transporter, AcrB/AcrD/AcrF family [K18138]
- BN69_0361: Type I secretion outer membrane protein, TolC family [K12340]
- BN69_2112: Type I secretion outer membrane protein, TolC family [K12340]
- BN69_2501: Type I secretion outer membrane protein, TolC family [K12340]
- BN69_3145: Acyl-(Acyl-carrier-protein)UDP-N-acetylglucosamine O-acyltransferase [K00677; EC 2.3.1.129]

Name of this pathway: Cationic antimicrobial peptide (CAMP) resistance - Methylocystis hydrogenophila
KEGG pathway msc01503
Class: Human Diseases > Drug resistance: antimicrobial

Cationic antimicrobial peptides (CAMPs) play an important role in host defense against microbial infection and are key components of the innate immune response. These are found among all classes of life ranging from prokaryotes to humans. In addition to the natural peptides, thousands of synthetic variants have been produced. CAMPs weaken the integrity of the bacterial inner and outer membranes and subsequently kill bacterial cells. On the other hand, bacteria have developed a number of mechanisms against CAMPs. These resistance mechanisms include decreased affinity to CAMPs by substitution of anionic cell surface constituents with cationic molecules; biosynthesis and crosslinking of cell envelope components; external trapping mechanisms that bind or neutralize the CAMPs by direct secretion of proteins, or the release of CAMPs binding molecules from the host cell surface; membrane efflux pumps; and production of peptidases.
